Pathway: Exopolysaccharide biosynthesis - Arcobacter acticola
KEGG pathway paco00543
Organism: Arcobacter acticola (Prokaryotes > Bacteria > Campylobacterota > Arcobacter)
Projected from a reference pathway through KEGG orthologs, so not all of it need apply to this organism.
Class: Metabolism > Glycan biosynthesis and metabolism

Genes:
  AACT_2562: undecaprenyl/decaprenyl-phosphate alpha-N-acetylglucosaminyl 1-phosphate transferase [K02851; EC 2.7.8.33, 2.7.8.35]
  AACT_1245: membrane-bound O-acyl transferase, MBOAT family [K19294]
  AACT_1269: membrane-bound O-acyl transferase, MBOAT family [K19294]
  cysE (AACT_1316): serine O-acetyltransferase [K00640; EC 2.3.1.30]
